Pathway: Phosphotransferase system (PTS) - Glutamicibacter arilaitensis
KEGG pathway aai02060
Organism: Glutamicibacter arilaitensis (Prokaryotes > Bacteria > Actinomycetota > Glutamicibacter)
Genes are placed on KEGG's reference pathway by orthology. The organism may not use every step.
Class: Environmental Information Processing > Membrane transport

[Interactions and regulation (reference wiring, genes placed by orthology)]
fruK is linked to beta-D-Fructose 1,6-bisphosphate (relation type not given).

[Genes]
ptsI (AARI_02330): phosphoenolpyruvate--protein phosphotransferase [K08483; EC 2.7.3.9]
fruK (AARI_02350): 1-phosphofructokinase [K00882; EC 2.7.1.56]
